A KEGG organism pathway
Organism: Kothea flammea SH139
The steps and any description are KEGG's general ones. This genome's genes are matched to them by orthology.
Only part of this genome's gene assignments is listed here.

## Reactions
* Acetyl-CoA <=> Acetyl phosphate. Acetyl-CoA + Orthophosphate <=> CoA + Acetyl phosphate (R00230, EC 2.3.1.8). Catalysed by putative phosphotransacetylase: pduL (SH139x_003933).

Name of this pathway: Taurine and hypotaurine metabolism - Kothea flammea SH139
KEGG pathway kfm00430
Class: Metabolism > Metabolism of other amino acids
